EMBL GEMs Corynebacterium vitaeruminis DSM 20294: Murein Recycling
Organism: Corynebacterium vitaeruminis DSM 20294
9 reactions and 2 genes.
The model file names no subsystems; reactions are grouped by the subsystem or pathway that their identifiers have in BiGG, VMH, KEGG or MetaCyc, so a group may be only a fragment of its pathway.

reaction | equation | compartment | EC | gene rule | PMID
ALAALAD: D-alanine-D-alanine dipeptidase | D-Alanyl-D-alanine + H2O → 2 D-Alanine | cytosol | 3.4.13.22 | WP_051483434.1 | -
MDDEP3pp: Murein D,D-endopeptidase (murein5px4p) (periplasm) | H2O + Two disacharide linked murein units, pentapeptide crosslinked tetrapeptide (A2pm->D-ala) (middle of chain) → Two linked disacharide pentapeptide and tetrapeptide murein units (uncrosslinked, middle of chain) | periplasm | - | WP_025253612.1 | -
MDDEP4pp: Murein D,D-endopeptidase (murein4px4px4p) (periplasm) | H2O + Three disacharide linked murein units (tetrapeptide crosslinked tetrapeptide (A2pm->D-ala) & tetrapeptide corsslinked tetrapeptide (A2pm->D-ala)) (middle of chain) → Three disacharide linked murein units (tetrapeptide crosslinked tetrapeptide (A2pm->D-ala), one uncrosslinked tetrapaptide) (middle of chain) | periplasm | - | WP_025253612.1 | -
MLTGY4pp: Murein lytic transglycosylase (murein4px4p4p) (periplasm) | Three disacharide linked murein units (tetrapeptide crosslinked tetrapeptide (A2pm->D-ala), one uncrosslinked tetrapaptide) (middle of chain) → N-Acetyl-D-glucosamine(anhydrous)N-Acetylmuramyl-tetrapeptide + Two disacharide linked murein units, tetrapeptide corsslinked tetrapeptide (A2pm->D-ala) (middle of chain) | periplasm | - | - | -
AGM4PApp: N-Acetyl-D-glucosamine(anhydrous)N-Acetylmuramyl-tetrapeptide amidase (periplasm) | N-Acetyl-D-glucosamine(anhydrous)N-Acetylmuramyl-tetrapeptide + H2O → L-alanine-D-glutamate-meso-2,6-diaminoheptanedioate-D-alanine + N-Acetyl-D-glucosamine(anhydrous)N-Acetylmuramic acid | periplasm | - | - | -
MDDEP1pp: Murein D,D-endopeptidase (murein4px4p) (periplasm) | H2O + Two disacharide linked murein units, tetrapeptide corsslinked tetrapeptide (A2pm->D-ala) (middle of chain) → Two linked disacharide tetrapeptide murein units (uncrosslinked, middle of chain) | periplasm | - | WP_025253612.1 | -
MLTGY1pp: Murein lytic transglycosylase (murein4p4p) (periplasm) | Two linked disacharide tetrapeptide murein units (uncrosslinked, middle of chain) → 2 N-Acetyl-D-glucosamine(anhydrous)N-Acetylmuramyl-tetrapeptide | periplasm | - | - | -
MLTGY2pp: Murein lytic transglycosylase (murein4p3p) (periplasm) | Two linked disacharide tetrapeptide and tripeptide murein units (uncrosslinked, middle of chain) → N-Acetyl-D-glucosamine(anhydrous)N-Acetylmuramyl-tripeptide + N-Acetyl-D-glucosamine(anhydrous)N-Acetylmuramyl-tetrapeptide | periplasm | - | - | -
AGM3PApp: N-Acetyl-D-glucosamine(anhydrous)N-Acetylmuramyl-tripeptide amidase (periplasm) | N-Acetyl-D-glucosamine(anhydrous)N-Acetylmuramyl-tripeptide + H2O → L-alanine-D-glutamate-meso-2,6-diaminoheptanedioate + N-Acetyl-D-glucosamine(anhydrous)N-Acetylmuramic acid | periplasm | - | - | -